L-phenylalanine biosynthesis in Flavobacterium terrigena

Class: Amino-acid biosynthesis. Proteins placed by automatic annotation (unreviewed entries).

Sub-pathway: phenylpyruvate from prephenate
Step 1 of 1: prephenate dehydratase (EC 4.2.1.51). Genes: SAMN05660918_1302 (A0A1H6SBQ1)
  prephenate + H(+) = 3-phenylpyruvate + CO2 + H2O [RHEA:21648]
